One subsystem of pAo_draft (panAsp-GEM), a genome-scale metabolic model of Aspergillus oryzae: 12 reactions and 6 genes.

reaction | equation | compartment | EC | gene rule | PMID
succinate-semialdehyde:NAD+ oxidoreductase | H2O + NAD(+) + succinate semialdehyde → hydrogen + NADH + succinate | cytoplasm | 1.2.1.16, 1.2.1.24 | cluster_11654 | -
succinate-semialdehyde:NADP+ oxidoreductase | H2O + succinate semialdehyde + NADP(+) → hydrogen + NADPH + succinate | cytoplasm | 1.2.1.16, 1.2.1.79 | cluster_11654 | -
4-fumarylacetoacetate fumarylhydrolase | 4-fumarylacetoacetate + H2O → acetoacetate + fumarate | cytoplasm | 3.7.1.2 | cluster_1935 | -
2,4-dihydroxyhept-2-enedioate succinate-semialdehyde-lyase (pyruvate-forming) | pyruvate + succinate semialdehyde ⇌ 2,4-Dihydroxyhept-2-enedioate | cytoplasm | 4.1.2.52 | cluster_6940 | -
tyramine:oxygen oxidoreductase(deaminating)(flavin-containing) | H2O + oxygen + Tyramine → hydrogen peroxide + NH3 + 4-Hydroxyphenylacetaldehyde | cytoplasm | 1.4.3.-, 1.4.3.21, 1.4.3.4, 1.4.9.2 | cluster_2838 or cluster_3637 | -
S-Adenosyl-L-methionine:catechol O-methyltransferase | S-adenosyl-L-methionine + L-Noradrenaline ⇌ S-adenosyl-L-homocysteine + L-Normetanephrine | cytoplasm | 2.1.1.6 | cluster_15467 | -
S-Adenosyl-L-methionine:catechol O-methyltransferase | S-adenosyl-L-methionine + L-Adrenaline ⇌ S-adenosyl-L-homocysteine + L-Metanephrine | cytoplasm | 2.1.1.6 | cluster_15467 | -
S-Adenosyl-L-methionine:catechol O-methyltransferase | S-adenosyl-L-methionine + 3,4-Dihydroxyphenylacetate ⇌ S-adenosyl-L-homocysteine + Homovanillate | cytoplasm | 2.1.1.6 | cluster_15467 | -
S-Adenosyl-L-methionine:catechol O-methyltransferase | S-adenosyl-L-methionine + Dopamine ⇌ S-adenosyl-L-homocysteine + 3-Methoxytyramine | cytoplasm | 2.1.1.6 | cluster_15467 | -
S-Adenosyl-L-methionine:catechol O-methyltransferase | S-adenosyl-L-methionine + 3,4-Dihydroxyphenylethyleneglycol ⇌ S-adenosyl-L-homocysteine + 3-Methoxy-4-hydroxyphenylethyleneglycol | cytoplasm | 2.1.1.6 | cluster_15467 | -
S-Adenosyl-L-methionine:catechol O-methyltransferase | S-adenosyl-L-methionine + 3,4-Dihydroxymandelate ⇌ S-adenosyl-L-homocysteine + 3-Methoxy-4-hydroxymandelate | cytoplasm | 2.1.1.6 | cluster_15467 | -
4-(2-aminoethyl)-1,2-benzenediol:oxygen oxidoreductase(deaminating)(flavin-containing) | H2O + oxygen + Dopamine → hydrogen peroxide + NH3 + 3,4-Dihydroxyphenylacetaldehyde | cytoplasm | 1.4.3.-, 1.4.3.21, 1.4.3.4, 1.4.9.2 | cluster_2838 or cluster_3637 | -

Subsystem: Tyrosine metabolism